Serine biosynthesis in Caballeronia insecticola RPE64

Genome GCF_000402035.1 (Betaproteobacteria); 4 of 4 orthologous groups present.

- SerA, Phosphoglycerate dehydrogenase (COG0111; EC 1.1.1.95): BRPE64_RS00105 (WP_016343941.1, 338 aa), BRPE64_RS00425 (WP_044041016.1, 313 aa), BRPE64_RS23630 (WP_016347419.1, 308 aa), BRPE64_RS24890 (WP_016347689.1, 335 aa), BRPE64_RS26500 (WP_016348037.1, 317 aa), BRPE64_RS31545 (WP_044044375.1, 330 aa)
- SerC, Phosphoserine aminotransferase (COG1932; EC 2.6.1.52): BRPE64_RS09990 (WP_016345974.1, 360 aa)
- SerB, Phosphoserine phosphatase (COG0560; EC 3.1.3.3): BRPE64_RS02125 (WP_016344365.1, 228 aa), BRPE64_RS07445 (WP_016345466.1, 279 aa), BRPE64_RS26730 (WP_051180558.1, 359 aa)
- GlyA, Glycine/serine hydroxymethyltransferase (COG0112; EC 2.1.2.1): BRPE64_RS11010 (WP_016346192.1, 415 aa), BRPE64_RS20545 (WP_016355467.1, 424 aa)
